Organism: Cucumis sativus
Source: MapMan bin assignment (MapMan store resource 536)

Genes assigned to this bin (1):
- csav3_6g039960

MapMan bin: Carbohydrate metabolism > starch metabolism > granule initiation > initiation factor (PTST3)
Identifier: 3.2.1.2
Parent bin: Carbohydrate metabolism > starch metabolism > granule initiation
